CMP-3-deoxy-D-manno-octulosonate biosynthesis in Paraprevotella clara YIT 11840

Class: Nucleotide-sugar biosynthesis. Proteins placed by automatic annotation (unreviewed entries).

Sub-pathway: CMP-3-deoxy-D-manno-octulosonate from 3-deoxy-D-manno-octulosonate and CTP
Step 1 of 1: 3-deoxy-manno-octulosonate cytidylyltransferase (EC 2.7.7.38). Genes: kdsB (HMPREF9441_03656, G5SW84)
  3-deoxy-alpha-D-manno-oct-2-ulosonate + CTP = CMP-3-deoxy-beta-D-manno-octulosonate + diphosphate [RHEA:23448]
